5-methoxycarbonylmethyl-2-thiouridine-tRNA biosynthesis in Brugia pahangi

Class: tRNA modification. Proteins placed by automatic annotation (unreviewed entries).

Member: tRNA carboxymethyluridine synthase (EC 2.3.1.311). Genes: BPAG_LOCUS929 (A0A0N4SYV2)
  uridine(34) in tRNA + acetyl-CoA + S-adenosyl-L-methionine + H2O = 5-(carboxymethyl)uridine(34) in tRNA + 5'-deoxyadenosine + L-methionine + CoA + 2 H(+) [RHEA:61020]
Other members. Genes: BPAG_LOCUS4042 (A0A0N4T791), BPAG_LOCUS8703 (A0A0N4TK86), BPAG_LOCUS9433 (A0A0N4TM25), BPAG_LOCUS9742 (A0A0N4TMU3), BPAG_LOCUS12831 (A0A0N4TVJ5), BPAG_LOCUS13765 (A0A0N4TXX2), BPAG_LOCUS10739 (A0A158PRN5)
